MapMan bin: Lipid metabolism > glycerolipid biosynthesis > phosphatidylcholine > phosphatidylcholine:diacylglycerol cholinephosphotransferase (PDCT)
Species: Magnolia biondii
Database: MapMan bin assignment (PLAZA 5.0)
Identifier: 5.2.5.7
Parent bin: Lipid metabolism > glycerolipid biosynthesis > phosphatidylcholine

Genes assigned to this bin (2):
- MBI04_g42944_MAGBIO
- MBI04_g19388_MAGBIO
